Organism: Aerococcus urinaehominis. Proteins placed by automatic annotation (unreviewed entries).

Member: non-specific protein-tyrosine kinase (EC 2.7.10.2). Genes: AWM75_03220 (A0A120IAT4)
  L-tyrosyl-[protein] + ATP = O-phospho-L-tyrosyl-[protein] + ADP + H(+) [RHEA:10596]

Pathway: capsule polysaccharide biosynthesis (capsule biogenesis) in Aerococcus urinaehominis.
